Betaine biosynthesis via choline pathway in Aspergillus fischeri NRRL 181

Class: Amine and polyamine biosynthesis. Proteins placed by automatic annotation (unreviewed entries).

Sub-pathway: betaine aldehyde from choline (monooxygenase route)
Step 1 of 1: choline monooxygenase (EC 1.14.15.7). Genes: NFIA_099080 (A1DBN4), NFIA_002050 (A1DJG7)
  choline + 2 reduced [2Fe-2S]-[ferredoxin] + O2 + 2 H(+) = betaine aldehyde hydrate + 2 oxidized [2Fe-2S]-[ferredoxin] + H2O [RHEA:17769]
